Hypericibacter-adhaerens (paromita98/RECONSTRUCTION-OF-GENOME-SCALE-METABOLIC-MODEL): ethylene biosynthesis II (microbes)
Organism: Hypericibacter adhaerens
7 reactions and 9 genes.

reaction | equation | compartment | EC | gene rule | PMID
rxn00183_c0: L-Glutamate 5-semialdehyde:NAD+ oxidoreductase | H2O + NAD + L-Glutamate5-semialdehyde -> 2 H+ + NADH + L-Glutamate | cytosol | 1.2.1.88, 1.5.1.12 | NZ_CP042582_1_1520506_1523526 or NZ_CP042582_1_1991488_1992942 or NZ_CP042582_1_2951513_2950020 or NZ_CP042582_1_4032008_4030599 or NZ_CP042582_1_4076570_4075095 or NZ_CP042582_1_5118402_5119871 or NZ_CP042582_1_5355824_5357293 or NZ_CP042582_1_714560_713142 or NZ_CP042582_1_722218_720725 | -
rxn02374_c0: L-glutamate 5-semialdehyde dehydratase (spontaneous) | L-Glutamate5-semialdehyde -> H2O + H+ + 1-Pyrroline-5-carboxylate | cytosol | - | - | -
rxn00503_c0: (S)-1-pyrroline-5-carboxylate:NAD+ oxidoreductase | 2 H2O + NAD + 1-Pyrroline-5-carboxylate -> H+ + NADH + L-Glutamate | cytosol | 1.2.1.88, 1.5.1.12 | NZ_CP042582_1_1520506_1523526 or NZ_CP042582_1_1991488_1992942 or NZ_CP042582_1_2951513_2950020 or NZ_CP042582_1_4032008_4030599 or NZ_CP042582_1_4076570_4075095 or NZ_CP042582_1_5118402_5119871 or NZ_CP042582_1_5355824_5357293 or NZ_CP042582_1_714560_713142 or NZ_CP042582_1_722218_720725 | -
rxn00504_c0: (S)-1-pyrroline-5-carboxylate:NADP+ oxidoreductase | 2 H2O + NADP + 1-Pyrroline-5-carboxylate -> H+ + L-Glutamate + NADPH | cytosol | 1.2.1.88, 1.5.1.12 | NZ_CP042582_1_1520506_1523526 or NZ_CP042582_1_1991488_1992942 or NZ_CP042582_1_2951513_2950020 or NZ_CP042582_1_4032008_4030599 or NZ_CP042582_1_4076570_4075095 or NZ_CP042582_1_5118402_5119871 or NZ_CP042582_1_5355824_5357293 or NZ_CP042582_1_714560_713142 or NZ_CP042582_1_722218_720725 | -
rxn03071_c0: L-1-Pyrroline-3-hydroxy-5-carboxylate:NAD+ oxidoreductase | 2 H2O + NAD + 3-Hydroxy-L-1-pyrroline-5-carboxylate <-> H+ + NADH + 4-Hydroxy-L-glutamate | cytosol | 1.2.1.88, 1.5.1.12 | NZ_CP042582_1_1520506_1523526 or NZ_CP042582_1_1991488_1992942 or NZ_CP042582_1_2951513_2950020 or NZ_CP042582_1_4032008_4030599 or NZ_CP042582_1_4076570_4075095 or NZ_CP042582_1_5118402_5119871 or NZ_CP042582_1_5355824_5357293 or NZ_CP042582_1_714560_713142 or NZ_CP042582_1_722218_720725 | -
rxn03072_c0: L-1-Pyrroline-3-hydroxy-5-carboxylate:NADP+ oxidoreductase | 2 H2O + NADP + 3-Hydroxy-L-1-pyrroline-5-carboxylate <-> H+ + NADPH + 4-Hydroxy-L-glutamate | cytosol | 1.2.1.88, 1.5.1.12 | NZ_CP042582_1_1520506_1523526 or NZ_CP042582_1_1991488_1992942 or NZ_CP042582_1_2951513_2950020 or NZ_CP042582_1_4032008_4030599 or NZ_CP042582_1_4076570_4075095 or NZ_CP042582_1_5118402_5119871 or NZ_CP042582_1_5355824_5357293 or NZ_CP042582_1_714560_713142 or NZ_CP042582_1_722218_720725 | -
rxn03424_c0: L-erythro-4-Hydroxyglutamate:NAD+ oxidoreductase | 2 H+ + NADH + 4-Hydroxy-L-glutamate <-> H2O + NAD + L-4-Hydroxyglutamatesemialdehyde | cytosol | 1.5.5.2 | NZ_CP042582_1_1520506_1523526 or NZ_CP042582_1_1991488_1992942 or NZ_CP042582_1_2951513_2950020 or NZ_CP042582_1_4032008_4030599 or NZ_CP042582_1_4076570_4075095 or NZ_CP042582_1_5118402_5119871 or NZ_CP042582_1_5355824_5357293 or NZ_CP042582_1_714560_713142 or NZ_CP042582_1_722218_720725 | -